Organism: Nonomuraea terrae. Proteins placed by automatic annotation (unreviewed entries).

Sub-pathway: L-seryl-tRNA(Sec) from L-serine and tRNA(Sec)
Step 1 of 1: serine--tRNA ligase (EC 6.1.1.11). Genes: serS (E1286_11490, A0A4R4Z1I3)
  tRNA(Ser) + L-serine + ATP = L-seryl-tRNA(Ser) + AMP + diphosphate + H(+) [RHEA:12292]
  tRNA(Sec) + L-serine + ATP = L-seryl-tRNA(Sec) + AMP + diphosphate + H(+) [RHEA:42580]

Pathway: selenocysteinyl-tRNA(Sec) biosynthesis (aminoacyl-trna biosynthesis) in Nonomuraea terrae.
